# Slc5a6
Organism: Mus musculus (translated from human by orthology)
Evidence: text mining, prediction, high-throughput screens or automatic expansion of pathway diagrams; not curated as such by hand
Identifier: Q5U4D8
Protein name: Sodium-dependent multivitamin transporter

Text-mined or predicted regulation:
Transcription factors without a cited paper, each regulates transcription of Slc5a6: Cebpa, Ctcf, E2f1, Egr1, Gata3, Hnf4a, Mitf, Sox2, Stat1, Tfap2c [PAZAR, DoRothEA confidence D]; Foxa1 [HOCOMOCO, PAZAR, DoRothEA confidence C]